EMBL GEMs Calditerrivibrio nitroreducens DSM 19672: Anaplerotic Reactions
Organism: Calditerrivibrio nitroreducens DSM 19672
5 reactions and 7 genes.
The model file names no subsystems; reactions are grouped by the subsystem or pathway that their identifiers have in BiGG, VMH, KEGG or MetaCyc, so a group may be only a fragment of its pathway.

- L-Malate + NAD+ → CO2 + NADH + Pyruvate in the cytosol. Malic enzyme (NAD) (EC 1.1.1.39), encoded by WP_013450856.1.
- L-Malate + NADP+ → CO2 + NADPH + Pyruvate in the cytosol. Malic enzyme (NADP) (EC 1.1.1.40), encoded by WP_013450856.1 or WP_013451146.1.
- H2O + Diphosphate → H+ + 2 Phosphate in the cytosol. Inorganic diphosphatase (EC 3.6.1.1), encoded by WP_013450198.1 or WP_013450662.1 or WP_013450758.1 or WP_013452041.1.
- H2O + Inorganic triphosphate → H+ + Phosphate + Diphosphate in the cytosol. Inorganic triphosphatase (EC 3.6.1.25), encoded by WP_013450198.1 or WP_013450662.1 or WP_013450758.1.
- ATP + Oxaloacetate → ADP + CO2 + Phosphoenolpyruvate in the cytosol. Phosphoenolpyruvate carboxykinase (EC 4.1.1.49), encoded by WP_013450953.1.